Other Amino Acid Metabolism in Actinopolymorpha alba DSM 45243
Subsystem of EMBL GEMs Actinopolymorpha alba DSM 45243, a genome-scale metabolic model of Actinopolymorpha alba DSM 45243. It holds 3 reactions and 3 genes.
The model file names no subsystems; reactions are grouped by the subsystem or pathway that their identifiers have in BiGG, VMH, KEGG or MetaCyc, so a group may be only a fragment of its pathway.

1. D amino acid oxidase (DALAOX), EC 1.4.3.3
   D-Alanine + H2O + O2 -> Hydrogen peroxide + Ammonium + Pyruvate  (cytosol)
   Genes: WP_020574259.1 or WP_020579908.1

2. G glutamyltransferase (GTMLT), EC 2.3.2.2
   L-Alanine + Reduced glutathione -> Cys-Gly + 5 L Glutamyl L alanine  (cytosol)
   Genes: WP_020575632.1

3. NH4OH dissociation (NH4OHDs)
   H+ + Ammonium hydroxide <-> H2O + Ammonium  (cytosol)